Pathway: Other types of O-glycan biosynthesis - Agromyces marinus
KEGG pathway amau00514
Organism: Agromyces marinus (Prokaryotes > Bacteria > Actinomycetota > Agromyces)
The steps and any description are KEGG's general ones. This genome's genes are matched to them by orthology.
Only part of this genome's gene assignments is listed here.
Class: Metabolism > Glycan biosynthesis and metabolism

O-linked glycosylation is the attachment of monosaccharides to the hydroxyl groups of amino acids, mostly serine and threonine, and is found in eukaryotes, archaea and bacteria. O-glycans exhibit diverse types of modifications where the innermost monosaccharide is N-acetylgalactosamine (map00512), mannose in mammals (map00515), and others (this map) including N-acetylglucosamine, fucose, glucose, galactose, mannose in yeast and arabinose in plants.

Reactions:
* Dolichyl phosphate D-mannose + [Protein]-L-serine <=> Dolichyl phosphate + G13027 (R07620, EC 2.4.1.109). Catalysed by dolichyl-phosphate-mannose-protein mannosyltransferase: pmt (DSM26151_20830).
